A KEGG organism pathway
Organism: Anoplopoma fimbria (sablefish) (Eukaryotes > Animals > Fishes > other Teleostei)
The steps and any description are KEGG's general ones. This genome's genes are matched to them by orthology.

## Interactions and regulation (reference wiring, genes placed by orthology)
nrcama/129108409 [NRCAM] binds nrcama/129108409 [NRCAM].
nrcama/129108409 [NRCAM] activates nrp2a/129104971 [NRP2], 129095745 [ANK2]/129091193 [ANK3], ezra/ezrb and kcnq3.
129095745 [ANK2]/129091193 [ANK3] binds sptbn4a group (sptbn4a, sptan1, sptbn2, 129095793 [SPTBN1_4_5]).
ezra/ezrb binds actb1 group (actb1, actb2, 129100639 [ACTB_G1], 129100647 [ACTB_G1]).
f11r.1 binds f11r.1.
f11r.1 activates afdna/129103697 [AF6], rapgef6/rapgef2b, the complex of 129088942 [PARD3]/129110418 [PARD3] + pard6gb/pard6b/pard6a + prkci and tjp1b group (tjp1b, tjp1a, tjp2a, 129100842 [TJP2]).
rapgef6/rapgef2b activates rap1aa/129105212 [RAP1A]/129112229 [RAP1B].
afdna/129103697 [AF6] activates rap1aa/129105212 [RAP1A]/129112229 [RAP1B].
nfascb/nfasca binds nrcama/129108409 [NRCAM].
cntn1b/cntn2/129107716 [CNTN1] binds nrcama/129108409 [NRCAM].
gldn binds nrcama/129108409 [NRCAM].
ntn2 group (ntn2, ntn5, ntn1a, ntn1b) binds dcc.
dcc activates ptk2aa/129109785 [PTK2], nck1b, pak1 and plcg1/plcg2/129094102 [PLCG1].
ptk2aa/129109785 [PTK2] activates fyna group (fyna, fynb, src, 129105318 [SRC]).
fyna group activates rhoab group (rhoab, rhoaa, 129099318 [RHOA], 129099319 [RHOA], 129105477 [RHOA], 129106029 [RHOA]).
plcg1/plcg2/129094102 [PLCG1] activates D-myo-Inositol 1,4,5-trisphosphate.
pak1 activates cdc42 group (cdc42, cdc42l, 129096930 [CDC42], 129100362 [CDC42]) and 129090904 [RAC1]/129099081 [RAC1].
nck1b activates cdc42 group and 129090904 [RAC1]/129099081 [RAC1].
ntn2 group binds the complex of unc5a group (unc5a, unc5b, unc5db, unc5ca, unc5cb, unc5da) + dcc.
The complex of unc5a group + dcc activates ptpn11b/ptpn11a.
src/129105318 [SRC] activates the complex of unc5a group + dcc by phosphorylation.
ptk2aa/129109785 [PTK2] activates the complex of unc5a group + dcc by phosphorylation.
itga5 group (itga5, itgb3b, 129105437 [ITGA5], 129098443 [ITGB3]) binds f11r.1.
zmp:0000001082/itgb2 binds f11r.1.
jam2b group (jam2b, jam2a, jam3a, jam3b) binds jam2b/jam2a.
jam2b/jam2a activates the complex of 129088942 [PARD3]/129110418 [PARD3] + pard6gb/pard6b/pard6a + prkci and tjp1b group.
itga4/itgb1a/129111555 [ITGB1] binds jam2b/jam2a.
jam2b group binds jam3a/jam3b.
jam3a/jam3b activates the complex of 129088942 [PARD3]/129110418 [PARD3] + pard6gb/pard6b/pard6a + prkci and tjp1b group.
vsig8b/vsig8a/cxadr binds jam3a/jam3b.
itgb2/129091023 [ITGAM] binds jam3a/jam3b.
l1cama/129099459 [L1CAM] binds l1cama/129099459 [L1CAM].
l1cama/129099459 [L1CAM] activates kdr, fgfr1a/fgfr1b, nrp1a/129088943 [NRP1], 129095745 [ANK2]/129091193 [ANK3], ezra/ezrb and map2/129111562 [MAP2].
map2/129111562 [MAP2] binds tuba5 group (tuba5, tuba1c, tubb4bl, tubb1, tubb5, tubb6, 129099662 [TUBA], 129099723 [TUBA], 129099946 [TUBA], 129100163 [TUBA], 129100164 [TUBA], 129104159 [TUBA], 129104878 [TUBA], 129104936 [TUBA], 129111518 [TUBA], 129111519 [TUBA], 129111521 [TUBA], 129111694 [TUBA], 129096346 [TUBB], 129097675 [TUBB], 129100967 [TUBB], 129100980 [TUBB], 129112756 [TUBB]).
cntn1b/cntn2/129107716 [CNTN1] binds l1cama/129099459 [L1CAM].
gldn binds nfascb/nfasca.
nfascb/nfasca activates 129095745 [ANK2]/129091193 [ANK3], ezra/ezrb and scn8aa/scn8ab.
slit1a/slit2/129095255 [SLIT1] binds robo1 group (robo1, robo2, 129113112 [ROBO1], 129113934 [ROBO2]).
robo1 group activates arhgap4b group (arhgap4b, srgap3, srgap2, srgap1a, srgap1b, 129106476 [SRGAP]) and abl1.
robo1 group inhibits akt3a group (akt3a, akt3b, akt1, akt2, 129115847 [AKT], 129116975 [AKT]).
abl1 inhibits ctnnb1/129097025 [CTNNB1] by phosphorylation.
ctnnb1/129097025 [CTNNB1] binds cdh2/129111926 [CDH2].
arhgap4b group inhibits cdc42 group and rhoab group.
akt3a group inhibits gsk3ba by phosphorylation.
gsk3ba inhibits ctnnb1/129097025 [CTNNB1] by phosphorylation.
robo3 activates robo1 group.
itgb2 binds jam3a/jam3b.
itga5 group binds jam3a/jam3b.
igsf5b/igsf5a binds igsf5b/igsf5a.
jam3a/jam3b binds vsig8b/vsig8a/cxadr.
vsig8b/vsig8a/cxadr activates tjp1b/tjp1a, 129093093 [MPDZ]/si:dkey-92j12.5 and rapgef6.
rapgef6 activates rap1aa/129105212 [RAP1A]/129112229 [RAP1B].
vsig8b/vsig8a/cxadr binds vsig8b/vsig8a/cxadr.
nrcama/129108409 [NRCAM] binds nfascb/nfasca.
The complex of cntnap1 + cntn1b/129107716 [CNTN1] binds nfascb/nfasca.
slit2 binds robo2/129113934 [ROBO2].
robo2/129113934 [ROBO2] inhibits nck1b.
robo2/129113934 [ROBO2] activates arhgap4b group.
arhgap4b group inhibits the complex of myh11a group (myh11a, 129095638 [MYH9s], 129095684 [MYH9s], 129098360 [MYH9s], 129098661 [MYH9s], 129098803 [MYH9s]) + myl12.1 group (myl12.1, myl12.2, myl9b, myl6, zgc:153867).
nck1b activates the complex of wasla/waslb + pak4 group (pak4, pak1, pak2b, pak5, 129103150 [PAK6], 129116361 [PAK6], 129103906 [PAK2], 129113212 [PAK3]).
The complex of wasla/waslb + pak4 group activates actb1 group.
nphs1 activates nck1b.
esamb/esama binds esamb/esama.
clmpb binds clmpb.
clmpb activates tjp1b/tjp1a.
cntn1b/129107716 [CNTN1] binds cntn1b/129107716 [CNTN1].
cntn1b/129107716 [CNTN1] activates epb41l3b group (epb41l3b, epb41l2, si:dkey-178k16.1, 129105261 [EPB41L1_2_3], 129110421 [EPB41L1_2_3]) and fyna/fynb.
epb41l3b group binds sptan1/sptbn2.
nfascb/nfasca binds cntn1b/129107716 [CNTN1].
l1cama/129099459 [L1CAM] binds cntn1b/129107716 [CNTN1].
nrcama/129108409 [NRCAM] binds cntn1b/129107716 [CNTN1].
ptprz1a/ptprz1b binds cntn1b/129107716 [CNTN1].
cntn2 binds cntn2.
cntn2 activates epb41l3b group, kcna1b group (kcna1b, kcna2b, kcna4, 129108351 [KCNA1], 129105799 [KCNA2], 129108354 [KCNA6]) and lyn.
cntnap1 activates cntn1b/129107716 [CNTN1].
slit2 binds the complex of robo1/129113112 [ROBO1] + robo4.
The complex of robo1/129113112 [ROBO1] + robo4 activates unc5a group, cdc42 group and git1.
unc5a group inhibits kdr.
git1 inhibits arf6b/arf6a.
arf6b/arf6a activates 129090904 [RAC1]/129099081 [RAC1].
cdc42 group activates baiap2b/baiap2a/zgc:158689.
baiap2b/baiap2a/zgc:158689 indirectly activates actb1 group.
ptprdb group (ptprdb, ptprfa, ptprsa, 129093562 [PTPRD], 129089019 [PTPRF], 129089347 [PTPRS]) binds ptprdb group.
ptprdb group activates ppfia3 group (ppfia3, ppfia4, ppfia1, ppfia2, 129091077 [PPFIA]), the complex of caskin1 group (caskin1, 129091306 [CASKIN], 129095941 [CASKIN], 129098045 [CASKIN]) + caska/129111904 [CASK] and trioa/triob.
ppfia3 group activates 129107847 [ERC1]/129112474 [ERC1], rims1b/129092396 [RIMS1], git1 and grip2a/grip2b/grip1.
trioa/triob activates rhoab group and 129090904 [RAC1]/129099081 [RAC1].
lrfn5a/lrfn5b binds ptprdb group.
lrrc4ba/129091534 [LRRC4B] binds ptprdb group.
lrrc4cb/lrrc4ca binds ptprfa/129089019 [PTPRF].
ncam1b group (ncam1b, ncam3, ncam1a, 129111483 [NCAM]) binds cntn2.
l1cama/129099459 [L1CAM] binds cntn2.
nrcama/129108409 [NRCAM] binds cntn2.
appb/appa binds cntn2.
ptprz1a/ptprz1b binds cntn2.
cntnap2a/cntnap2b activates cntn2.
nphs1 binds nphs1 and kirrel1b group (kirrel1b, kirrel1a, kirrel3b, kirrel2).
kirrel1b group activates cd2ap, tjp1b/tjp1a, nck1b, the complex of 129088942 [PARD3]/129110418 [PARD3] + pard6gb/pard6b/pard6a + prkci and caska/129111904 [CASK].
nck1b indirectly activates wasla/waslb.
wasla/waslb indirectly activates arpc5b group (arpc5b, arpc4, arpc3, arpc1a, arpc1b, actr2a, arpc2, 129116516 [ARPC5], 129106110 [ARPC4], zgc:86896, 129104634 [ACTR3], 129111696 [ACTR3], 129092117 [ACTR2], zgc:101810).
arpc5b group activates actb1 group.
tjp1b/tjp1a indirectly activates magi2a.
magi2a activates actb1 group.
cd2ap indirectly activates nphs2.
nphs2 activates trpc6b/trpc6a and actb1 group.
nphs1 activates cd2ap, tjp1b/tjp1a and the complex of 129088942 [PARD3]/129110418 [PARD3] + pard6gb/pard6b/pard6a + prkci.
kirrel1b group binds nphs1 and kirrel1b group.
ntrk3b/129108280 [NTRK3] binds ptprsa/129089347 [PTPRS].
ptprsa/129089347 [PTPRS] activates ctnnb1/129097025 [CTNNB1] by dephosphorylation.
ctnnb1/129097025 [CTNNB1] binds 129092024 [CDH1]/129107906 [CDH1].
lrrtm4l2 group (lrrtm4l2, lrrtm4l1, 129100678 [LRRTM4], 129102766 [LRRTM4]) binds ptprsa/129089347 [PTPRS].
slitrk4 group (slitrk4, slitrk5b, slitrk5, slitrk6, slitrk2, 129111952 [SLITRK1]) binds ptprsa/129089347 [PTPRS].
il1rapl2/il1rapl1a/129111837 [IL1RAPL] binds ptprdb/129093562 [PTPRD].
ptprdb/129093562 [PTPRD] activates mtss2b group (mtss2b, mtss1, mtss1la, 129096850 [MTSS1], 129109120 [MTSS1]).
129091447 [IL1RAP] binds ptprdb/129093562 [PTPRD].
nlgn3a group (nlgn3a, nlgn2a, nlgn4xa, nlgn1, nlgn2b, nlgn3b, 129104423 [NLGN]) binds ptprdb/129093562 [PTPRD].
mpz binds mpz.
mpz activates pmp22b/pmp22a and mbpa/129109952 [MBP]/129109953 [MBP].
rhoaa group (rhoab, rhoaa, 129099318 [RHOA], 129099319 [RHOA], 129105477 [RHOA], 129106029 [RHOA], 129090904 [RAC1], 129099081 [RAC1]) indirectly activates ptk2aa/129109785 [PTK2], bcar1 and mylk4a group (mylk4a, mylk4b, mylk5, 129091284 [MYLK], 129104231 [MYLK]).
rhoaa group activates ezra group (ezra, ezrb, 129090081 [MSN], 129113466 [MSN], 129104215 [RDX], 129111599 [RDX]) and actn4/actn1.
actn4/actn1 binds actb1 group.
ezra group binds actb1 group.
prkcaa group (prkcaa, prkcab, prkcg, 129095247 [PRKCB], 129099170 [PRKCB]) indirectly activates mapk13 group (mapk13, mapk14a, mapk14b, mapk12a, mapk12b, mapk11, zgc:171775), mapk9 group (mapk9, mapk8b, mapk8a, mapk10) and mapk3/mapk1.
slitrk3a group (slitrk3a, slitrk2, 129111952 [SLITRK1], 129103784 [SLITRK3]) binds ptprdb/129093562 [PTPRD].
nectin3a group (nectin3a, nectin3b, nectin1b, nectin1a, nectin4a, nectin4b, si:ch211-141e20.2) binds nectin1b/nectin1a/si:ch211-141e20.2.
nectin1b/nectin1a/si:ch211-141e20.2 activates afdna/129103697 [AF6].
afdna/129103697 [AF6] activates lmo7a/129102303 [LMO7], ssx2ipa/129095037 [SSX2IP]/si:ch211-286b5.4, actn4/actn1, 129091941 [SORBS1], 129091047 [VCL]/129092286 [VCL] and cdc42 group.
ssx2ipa/129095037 [SSX2IP]/si:ch211-286b5.4 activates actb1 group.
lmo7a/129102303 [LMO7] activates actb1 group.
actn4/actn1 activates actb1 group.
cdc42 group indirectly activates iqgap1.
rap1aa/129105212 [RAP1A]/129112229 [RAP1B] indirectly activates iqgap1.
129091941 [SORBS1] activates actb1 group.
129091047 [VCL]/129092286 [VCL] activates actb1 group.
nectin3a/nectin3b/129109531 [NECTIN2] binds 129109531 [NECTIN2].
129109531 [NECTIN2] activates afdna/129103697 [AF6].
GD1b/D-Galactosyl-N-acetyl-D-galactosaminyl-(N-acetylneuraminyl)-D-galactosyl-D-glucosylceramide/N-Acetylneuraminyl-D-galactosyl-N-acetyl-D-galactosaminyl-(N-acetylneuraminyl)-D-galactosyl-D-glucosylceramide binds 129109336 [MAG] group (129109336 [MAG], 129109749 [MAG], 129109978 [MAG], 129110128 [MAG], 129115698 [MAG]).
129109336 [MAG] group activates tuba5 group and dynll1/dynll2a/dynll2b.
fyna/fynb/lck activates prkcq and inpp5d by phosphorylation.
inpp5d indirectly activates dok1b/dok2.
dok1b/dok2 indirectly activates 129100897 [RASA1].
cd226 binds 129109531 [NECTIN2].
nectin3b group (nectin3a, nectin3b, nectin1b, nectin1a, nectin4a, nectin4b, si:ch211-141e20.2, 129109531 [NECTIN2]) binds nectin3a/nectin3b.
nectin3a/nectin3b activates afdna/129103697 [AF6].
nectin1b group (nectin1b, nectin1a, nectin4a, nectin4b, si:ch211-141e20.2) binds nectin4a/nectin4b.
nectin4a/nectin4b activates afdna/129103697 [AF6].
cadm4 group (cadm4, cadm1b, cadm1a, cadm2b, cadm2a, cadm3, nectin1b, nectin1a, si:ch211-141e20.2) binds cadm3.
cadm3 activates caska/129111904 [CASK], mpp3a group (mpp3a, pals2b, pals2a, 129090915 [MPP3]) and epb41l3b group.
mpp3a group indirectly activates actb1 group.
caska/129111904 [CASK] indirectly activates actb1 group.
epb41l3b group indirectly activates actb1 group.
cadm1b group (cadm1b, cadm1a, cadm2b, cadm2a, nectin3a, nectin3b, cadm3) binds cadm1b/cadm1a.
cadm1b/cadm1a activates caska/129111904 [CASK], mpp3a group and epb41l3b group.
si:cabz01074946.1 binds si:cabz01074946.1.
si:cabz01074946.1 activates si:ch73-264p11.1, ptpn6/ptpn11b/ptpn11a, inpp5d and 129104870 [CSK]/129107825 [CSK].
si:ch73-264p11.1 activates fyna/fynb.
fyna/fynb activates plcg1/plcg2/129094102 [PLCG1] by phosphorylation.
plcg1/plcg2/129094102 [PLCG1] indirectly activates Calcium cation.
plcg1/plcg2/129094102 [PLCG1] indirectly activates mapk3/mapk1.
129113381 [CRTAM] binds cadm1b/cadm1a.
129109531 [NECTIN2] binds cd226.
cd226 activates the complex of zmp:0000001082/itgb2 + fyna/fynb and grb2b.
grb2b activates lcp2b/lcp2a.
grb2b indirectly activates pik3r3b group (pik3r3b, pik3r1, pik3r2, pik3cb, pik3cd, 129094609 [PIK3R1_2_3], 129101175 [PIK3R1_2_3], 129112007 [PIK3R1_2_3], zgc:158659, 129094279 [PIK3CA_B_D], 129115605 [PIK3CA_B_D]).
pik3r3b group indirectly activates akt3a group.
akt3a group inhibits foxo1a/129113667 [FOXO1] by phosphorylation.
lcp2b/lcp2a indirectly activates vav2/129095252 [VAV]/129113336 [VAV].
vav2/129095252 [VAV]/129113336 [VAV] indirectly activates plcg1/plcg2/129094102 [PLCG1].
grb2b activates inpp5d.
inpp5d indirectly inhibits map2k1/map2k2a/map2k2b, pik3r3b group and traf6.
pik3r3b group indirectly activates pdpk1b.
pdpk1b indirectly activates akt3a group.

## Genes
mylk4a (129089223): myosin light chain kinase 3 [K00907; EC 2.7.11.18]
129091284: myosin light chain kinase, smooth muscle-like isoform X1 [K00907; EC 2.7.11.18]
mylk4b (129094963): myosin light chain kinase 2, skeletal/cardiac muscle [K00907; EC 2.7.11.18]
mylk5 (129098949): myosin light chain kinase, smooth muscle [K00907; EC 2.7.11.18]
129104231: LOW QUALITY PROTEIN: myosin light chain kinase, smooth muscle-like [K00907; EC 2.7.11.18]
pik3cb (129090356): phosphatidylinositol 4,5-bisphosphate 3-kinase catalytic subunit beta isoform [K00922; EC 2.7.1.153]
zgc:158659 (129093032): phosphatidylinositol 4,5-bisphosphate 3-kinase catalytic subunit alpha isoform [K00922; EC 2.7.1.153]
129094279: phosphatidylinositol 4,5-bisphosphate 3-kinase catalytic subunit alpha isoform-like [K00922; EC 2.7.1.153]
pik3cd (129099623): phosphatidylinositol 4,5-bisphosphate 3-kinase catalytic subunit delta isoform [K00922; EC 2.7.1.153]
129115605: phosphatidylinositol 4,5-bisphosphate 3-kinase catalytic subunit alpha isoform [K00922; EC 2.7.1.153]
129094102: 1-phosphatidylinositol 4,5-bisphosphate phosphodiesterase gamma-1-like isoform X1 [K01116; EC 3.1.4.11]
plcg1 (129100358): 1-phosphatidylinositol 4,5-bisphosphate phosphodiesterase gamma-1 [K01116; EC 3.1.4.11]
129097025: catenin beta-1-like [K02105]
ctnnb1 (129110275): catenin beta-1 isoform X1 [K02105]
pik3r3b (129094332): phosphoinositide-3-kinase, regulatory subunit 3b (gamma) [K02649]
129094609: phosphatidylinositol 3-kinase regulatory subunit gamma-like [K02649]
129101175: phosphatidylinositol 3-kinase regulatory subunit alpha-like [K02649]
pik3r1 (129102021): phosphatidylinositol 3-kinase regulatory subunit alpha isoform X1 [K02649]
pik3r2 (129110782): phosphatidylinositol 3-kinase regulatory subunit beta [K02649]
129112007: phosphatidylinositol 3-kinase regulatory subunit gamma-like isoform X1 [K02649]
prkcaa (129096510): protein kinase C, alpha, a [K02677; EC 2.7.11.13]
prkcab (129097995): protein kinase C alpha type isoform X1 [K02677; EC 2.7.11.13]
gsk3ba (129104375): glycogen synthase kinase-3 beta isoform X1 [K03083; EC 2.7.11.26]
inpp5d (129094414): phosphatidylinositol 3,4,5-trisphosphate 5-phosphatase 1 [K03084; EC 3.1.3.86]
traf6 (129101016): TNF receptor-associated factor 6 [K03175; EC 2.3.2.27]
fga (129093305): fibrinogen alpha chain [K03903]
fgb (129093197): fibrinogen beta chain [K03904]
fgg (129096360): fibrinogen gamma chain [K03905]
129088942: partitioning defective 3 homolog isoform X1 [K04237]
129110418: partitioning defective 3 homolog isoform X1 [K04237]
129100897: Ras GTPase-activating protein 1 [K04352]
rap1aa (129099265): RAP1A, member of RAS oncogene family a [K04353]
129105212: ras-related protein Rap-1A-like [K04353]
fgfr1a (129101786): fibroblast growth factor receptor 1-A isoform X1 [K04362; EC 2.7.10.1]
fgfr1b (129102869): fibroblast growth factor receptor 1b isoform X1 [K04362; EC 2.7.10.1]
grb2b (129098114): growth factor receptor-bound protein 2b [K04364]
map2k1 (129108367): dual specificity mitogen-activated protein kinase kinase 1 [K04368; EC 2.7.12.2]
map2k2a (129094155): dual specificity mitogen-activated protein kinase kinase 2a [K04369; EC 2.7.12.2]
map2k2b (129112227): dual specificity mitogen-activated protein kinase kinase 2b [K04369; EC 2.7.12.2]
mapk3 (129097938): mitogen-activated protein kinase 3 [K04371; EC 2.7.11.24]
mapk1 (129100791): mitogen-activated protein kinase 1 [K04371; EC 2.7.11.24]
129090904: ras-related C3 botulinum toxin substrate 1-like [K04392]
129099081: ras-related C3 botulinum toxin substrate 1-like [K04392]
129096930: cell division control protein 42 homolog [K04393]
129100362: cell division control protein 42 homolog isoform X1 [K04393]
cdc42 (129105173): cell division control protein 42 homolog [K04393]
cdc42l (129109580): cell division cycle 42, like [K04393]
pak1 (129109976): serine/threonine-protein kinase PAK 1 isoform X1 [K04409; EC 2.7.11.1]
pak2b (129094085): serine/threonine-protein kinase PAK 2b [K04410; EC 2.7.11.1]
129103906: serine/threonine-protein kinase PAK 2-like [K04410; EC 2.7.11.1]
mapk9 (129089642): mitogen-activated protein kinase 9 isoform X1 [K04440; EC 2.7.11.24]
mapk8b (129091736): LOW QUALITY PROTEIN: mitogen-activated protein kinase 8 [K04440; EC 2.7.11.24]
mapk8a (129092535): mitogen-activated protein kinase 8 isoform X1 [K04440; EC 2.7.11.24]
mapk10 (129102708): mitogen-activated protein kinase 10 isoform X1 [K04440; EC 2.7.11.24]
mapk13 (129099271): mitogen-activated protein kinase 13 [K04441; EC 2.7.11.24]
zgc:171775 (129099334): STKc_p38 domain-containing protein [K04441; EC 2.7.11.24]
mapk14a (129099803): mitogen-activated protein kinase 14A isoform X1 [K04441; EC 2.7.11.24]
mapk14b (129105168): mitogen-activated protein kinase 14B isoform X1 [K04441; EC 2.7.11.24]
mapk12a (129108921): mitogen-activated protein kinase 12 [K04441; EC 2.7.11.24]
mapk12b (129112242): mitogen-activated protein kinase 12b [K04441; EC 2.7.11.24]
mapk11 (129112696): mitogen-activated protein kinase 11 isoform X1 [K04441; EC 2.7.11.24]
akt3a (129091996): RAC-gamma serine/threonine-protein kinase [K04456; EC 2.7.11.1]
akt3b (129096351): RAC-gamma serine/threonine-protein kinase [K04456; EC 2.7.11.1]
akt1 (129103636): RAC-alpha serine/threonine-protein kinase [K04456; EC 2.7.11.1]
akt2 (129105750): RAC-beta serine/threonine-protein kinase [K04456; EC 2.7.11.1]
129115847: RAC-beta serine/threonine-protein kinase-like [K04456; EC 2.7.11.1]
129116975: RAC-beta serine/threonine-protein kinase-like isoform X1 [K04456; EC 2.7.11.1]
129099318: LOW QUALITY PROTEIN: rho-related GTP-binding protein RhoA-D-like [K04513]
129099319: rho-related GTP-binding protein RhoA-C-like [K04513]
rhoab (129100387): rho-related GTP-binding protein RhoA-B [K04513]
rhoaa (129100403): rho-related GTP-binding protein RhoA-A [K04513]
129105477: rho-related GTP-binding protein RhoA-B [K04513]
129106029: rho-related GTP-binding protein RhoA-D-like [K04513]
appb (129105056): amyloid beta A4 protein [K04520]
appa (129111914): amyloid beta A4 protein [K04520]
129091447: interleukin 1 receptor accessory protein [K04723]
scn8aa (129099569): voltage-gated sodium channel type VIII alpha [K04840]
scn8ab (129105875): voltage-gated sodium channel type VIII alpha [K04840]
129108351: potassium voltage-gated channel Shaker-related subfamily A member 1 [K04874]
kcna1b (129112577): potassium voltage-gated channel Shaker-related subfamily A member 1 [K04874]
kcna2b (129099300): potassium voltage-gated channel Shaker-related subfamily A member 2 [K04875]
129105799: potassium voltage-gated channel Shaker-related subfamily A member 2 [K04875]
kcna4 (129102813): potassium voltage-gated channel Shaker-related subfamily A member 4 [K04877]
129108354: shaker-related potassium channel tsha2-like [K04879]
kcnq3 (129089056): potassium voltage-gated channel KQT-like subfamily member 3 [K04928]
trpc6b (129089592): transient receptor potential cation channel subfamily C member 6 [K04969]
trpc6a (129113087): transient receptor potential cation channel subfamily C member 6 [K04969]
kdr (129094563): vascular endothelial growth factor receptor 2 isoform X1 [K05098; EC 2.7.10.1]
ntrk3b (129103908): NT-3 growth factor receptor isoform X1 [K05101; EC 2.7.10.1]
129108280: NT-3 growth factor receptor-like [K05101; EC 2.7.10.1]
il1rapl2 (129090178): X-linked interleukin-1 receptor accessory protein-like 2 [K05170]
il1rapl1a (129104906): interleukin-1 receptor accessory protein-like 1-A [K05170]
129111837: interleukin-1 receptor accessory protein-like 1 [K05170]
129091988: uncharacterized protein LOC129091988 [K05413]
baiap2b (129091205): brain-specific angiogenesis inhibitor 1-associated protein 2 isoform X1 [K05627]
baiap2a (129097963): brain-specific angiogenesis inhibitor 1-associated protein 2a isoform X1 [K05627]
zgc:158689 (129109935): brain-specific angiogenesis inhibitor 1-associated protein 2 [K05627]
magi2a (129112336): atrophin-1 interacting protein 1 [K05629]
129092024: cadherin 1, type 1, E-cadherin [K05689]
129107906: cadherin 1, type 1, E-cadherin [K05689]
actb1 (129095232): actin, cytoplasmic 1 [K05692]
actb2 (129097901): actin, cytoplasmic 2 [K05692]
129100639: actin, cytoplasmic 1-like [K05692]
129100647: actin, cytoplasmic-like [K05692]
129089019: receptor-type tyrosine-protein phosphatase F-like [K05695; EC 3.1.3.48]
ptprfa (129089170): protein tyrosine phosphatase receptor type Fa [K05695; EC 3.1.3.48]
ptpn6 (129109523): tyrosine-protein phosphatase non-receptor type 6 [K05697; EC 3.1.3.48]
actn4 (129094695): alpha-actinin-4 isoform X1 [K05699]
actn1 (129103163): alpha-actinin-1 isoform X1 [K05699]
129091047: vinculin isoform X1 [K05700]
129092286: vinculin-like [K05700]
tjp1b (129107730): tight junction protein ZO-1 isoform X1 [K05701]
tjp1a (129108618): tight junction protein ZO-1 isoform X1 [K05701]
129103697: afadin [K05702]
afdna (129107485): LOW QUALITY PROTEIN: afadin [K05702]
fyna (129103992): tyrosine-protein kinase fyna [K05703; EC 2.7.10.2]
fynb (129107629): tyrosine-protein kinase fynb isoform X1 [K05703; EC 2.7.10.2]
src (129099351): proto-oncogene tyrosine-protein kinase Src [K05704; EC 2.7.10.2]
129105318: proto-oncogene tyrosine-protein kinase Src-like isoform X1 [K05704; EC 2.7.10.2]
zmp:0000001082 (129095973): integrin alpha-D [K05718]
itgb1a (129110532): integrin beta-1a [K05719]
129111555: integrin beta-1-like [K05719]
ptk2aa (129097362): protein tyrosine kinase 2aa [K05725; EC 2.7.10.2]
129109785: focal adhesion kinase 1-like isoform X1 [K05725; EC 2.7.10.2]
bcar1 (129108682): breast cancer anti-estrogen resistance 1 [K05726]
129104870: tyrosine-protein kinase CSK [K05728; EC 2.7.10.4]
129107825: tyrosine-protein kinase CSK-like [K05728; EC 2.7.10.4]
129095252: proto-oncogene vav-like isoform X1 [K05730]
vav2 (129102306): guanine nucleotide exchange factor VAV2 isoform X1 [K05730]
129113336: guanine nucleotide exchange factor VAV3-like isoform X1 [K05730]
129113212: serine/threonine-protein kinase PAK 3 isoform X1 [K05733; EC 2.7.11.1]
pak4 (129111597): serine/threonine-protein kinase PAK 4 [K05734; EC 2.7.11.1]
129103150: LOW QUALITY PROTEIN: serine/threonine-protein kinase PAK 6 [K05735; EC 2.7.11.1]
129116361: LOW QUALITY PROTEIN: serine/threonine-protein kinase PAK 6-like [K05735; EC 2.7.11.1]
pak5 (129107194): serine/threonine-protein kinase PAK 5 [K05736; EC 2.7.11.1]
git1 (129100122): ARF GTPase-activating protein GIT1 [K05737]
arpc5b (129094349): actin-related protein 2/3 complex subunit 5b [K05754]
129116516: actin-related protein 2/3 complex subunit 5-like [K05754]
arpc4 (129105428): actin-related protein 2/3 complex subunit 4 [K05755]
129106110: actin-related protein 2/3 complex subunit 4-like [K05755]
arpc3 (129102571): actin-related protein 2/3 complex subunit 3 [K05756]
arpc1a (129095530): actin-related protein 2/3 complex subunit 1A [K05757]
arpc1b (129095994): actin-related protein 2/3 complex subunit 1B [K05757]
zgc:86896 (129098928): actin-related protein 2/3 complex subunit 1A-A [K05757]
arpc2 (129111740): actin-related protein 2/3 complex subunit 2 [K05758]
129104215: radixin [K05762]
129111599: radixin-like isoform X1 [K05762]
129090081: moesin-like isoform X1 [K05763]
129113466: moesin-like isoform X1 [K05763]
lyn (129094092): tyrosine-protein kinase Lyn isoform X1 [K05854; EC 2.7.10.2]
lck (129103958): tyrosine-protein kinase Lck [K05856; EC 2.7.10.2]
plcg2 (129107826): 1-phosphatidylinositol 4,5-bisphosphate phosphodiesterase gamma-2 isoform X1 [K05859; EC 3.1.4.11]
prkci (129110970): protein kinase C iota type [K06069; EC 2.7.11.13]
nectin1b (129094355): LOW QUALITY PROTEIN: nectin cell adhesion molecule 1b [K06081]
si:ch211-141e20.2 (129105058): nectin-3-like protein isoform X1 [K06081]
nectin1a (129113938): nectin cell adhesion molecule 1a [K06081]
129102303: LIM domain only protein 7-like isoform X1 [K06084]
lmo7a (129104289): LIM domain only protein 7 isoform X1 [K06084]
ssx2ipa (129088926): synovial sarcoma, X breakpoint 2 interacting protein a [K06085]
129095037: afadin- and alpha-actinin-binding protein-like [K06085]
si:ch211-286b5.4 (129096453): afadin- and alpha-actinin-binding protein [K06085]
129091941: LOW QUALITY PROTEIN: sorbin and SH3 domain-containing protein 1-like [K06086]
f11r.1 (129113556): F11 receptor, tandem duplicate 1 [K06089]
pard6gb (129097345): par-6 family cell polarity regulator gamma b isoform X1 [K06093]
pard6b (129099640): partitioning defective 6 homolog beta [K06093]
pard6a (129108754): partitioning defective 6 homolog alpha [K06093]
129093093: multiple PDZ domain protein [K06095]
si:dkey-92j12.5 (129095481): multiple PDZ domain protein [K06095]
129100842: tight junction protein 2 [K06098]
tjp2a (129102126): tight junction protein 2 [K06098]
caska (129104150): LOW QUALITY PROTEIN: peripheral plasma membrane protein CASK [K06103; EC 2.7.11.1]
129111904: peripheral plasma membrane protein CASK-like isoform X1 [K06103; EC 2.7.11.1]
sptan1 (129102421): spectrin alpha, non-erythrocytic (fodrin) [K06114]
129095793: spectrin beta chain, non-erythrocytic 1-like isoform X1 [K06115]
sptbn4a (129113090): LOW QUALITY PROTEIN: spectrin beta chain, non-erythrocytic 4 [K06115]
pdpk1b (129091729): 3-phosphoinositide dependent protein kinase 1b [K06276; EC 2.7.11.1]
129108774: T-lymphocyte surface antigen Ly-9-like [K06449]
si:ch211-132g1.1 (129111773): T-cell surface antigen CD2 isoform X1 [K06449]
129091023: integrin alpha-X-like [K06461]
itgb2 (129105074): integrin beta-2 [K06464]
itga4 (129104366): integrin alpha-4 [K06483]
itga5 (129100280): LOW QUALITY PROTEIN: integrin alpha-5 [K06484]
129105437: integrin alpha-5-like [K06484]
ncam1b (129097697): neural cell adhesion molecule 1b isoform X1 [K06491]
ncam3 (129109112): neural cell adhesion molecule 2 isoform X1 [K06491]
129111483: neural cell adhesion molecule 2-like [K06491]
ncam1a (129114040): neural cell adhesion molecule 1a [K06491]
itgb3b (129091085): integrin beta-3b [K06493]
129098443: integrin beta-3-like [K06493]
si:cabz01074946.1 (129093244): CD84 antigen [K06511]
129109531: poliovirus receptor-related protein 2 [K06531]
l1cama (129099234): neural cell adhesion molecule L1.2 [K06550]
129099459: L1 cell adhesion molecule [K06550]
129095645: CD209 antigen-like [K06563]
cd226 (129110870): CD226 antigen [K06567]
nectin3a (129090209): nectin-3-like protein isoform X1 [K06592]
nectin3b (129113531): nectin-3-like protein isoform X1 [K06592]
nectin4a (129093634): nectin-4 [K06593]
nectin4b (129111256): LOW QUALITY PROTEIN: nectin-4 [K06593]
abl1 (129102108): tyrosine-protein kinase ABL1 isoform X1 [K06619; EC 2.7.10.2]
129088943: neuropilin 1 [K06724]
nrp1a (129110542): neuropilin 1 [K06724]
jam2b (129104911): junctional adhesion molecule 2b [K06735]
jam2a (129111925): junctional adhesion molecule 2A isoform X1 [K06735]
cdh2 (129111550): LOW QUALITY PROTEIN: cadherin-2 [K06736]
129111926: cadherin 2, type 1, N-cadherin [K06736]
robo1 (129097950): roundabout, axon guidance receptor 1 [K06753]
129113112: roundabout, axon guidance receptor 1 [K06753]
robo2 (129106986): roundabout homolog 2 isoform X1 [K06754]
129113934: roundabout homolog 2-like [K06754]
robo3 (129113032): roundabout, axon guidance receptor 3 [K06755]
129108409: neuronal cell adhesion molecule [K06756]
nrcama (129112228): neuronal cell adhesion molecule a isoform X1 [K06756]
nfascb (129099757): neurofascin [K06757]
nfasca (129105172): neurofascin homolog (chicken) a [K06757]
129107716: contactin 1 [K06759]
cntn1b (129112339): contactin 1b [K06759]
cntn2 (129105802): contactin-2 [K06760]
dcc (129102190): deleted in colorectal carcinoma [K06765]
mpz (129089218): LOW QUALITY PROTEIN: myelin protein P0 [K06770]
129109336: myelin associated glycoprotein [K06771]
129109749: myelin associated glycoprotein [K06771]
129109978: myelin associated glycoprotein [K06771]
129110128: myelin associated glycoprotein [K06771]
129115698: myelin associated glycoprotein [K06771]
129093562: receptor-type tyrosine-protein phosphatase delta-like isoform X1 [K06777; EC 3.1.3.48]
ptprdb (129095545): LOW QUALITY PROTEIN: protein tyrosine phosphatase receptor type Db [K06777; EC 3.1.3.48]
129089347: receptor-type tyrosine-protein phosphatase S-like [K06778; EC 3.1.3.48]
ptprsa (129094715): receptor-type tyrosine-protein phosphatase S [K06778; EC 3.1.3.48]
cadm3 (129089414): LOW QUALITY PROTEIN: cell adhesion molecule 3 [K06780]
cadm1b (129093030): cell adhesion molecule 1b [K06781]
cadm1a (129113626): cell adhesion molecule 1a isoform X1 [K06781]
cadm2b (129097540): cell adhesion molecule 2 [K06782]
cadm2a (129113496): cell adhesion molecule 2 [K06782]
cadm4 (129109462): cell adhesion molecule 4 [K06783]
robo4 (129113033): roundabout, axon guidance receptor 4 [K06784]
jam3a (129094645): LOW QUALITY PROTEIN: junctional adhesion molecule 3B [K06785]
jam3b (129113407): junctional adhesion molecule 3B [K06785]
igsf5b (129094895): junctional adhesion molecule 4 [K06786]
igsf5a (129114030): junctional adhesion molecule 4 [K06786]
esamb (129094526): endothelial cell-selective adhesion molecule [K06787]
esama (129114037): endothelial cell adhesion molecule a [K06787]
vsig8b (129101633): V-set and immunoglobulin domain-containing protein 8b [K06788]
vsig8a (129102833): V-set and immunoglobulin domain-containing protein 8a [K06788]
cxadr (129113773): coxsackievirus and adenovirus receptor homolog [K06788]
clmpb (129094860): adipocyte-specific adhesion molecule [K06789]
129104971: neuropilin-2-like [K06819]
nrp2a (129111739): neuropilin-2a isoform X1 [K06819]
slit1a (129091981): slit 1 [K06838]
129095255: slit 1 [K06838]
slit2 (129095742): slit 2 [K06839]
ntn2 (129091464): netrin 1 [K06843]
ntn5 (129093527): netrin 1 [K06843]
ntn1a (129095921): netrin 1 [K06843]
ntn1b (129098919): netrin 1 [K06843]
foxo1a (129094210): forkhead box protein O1-A [K07201]
129113667: forkhead box protein O1-A-like [K07201]
ptpn11b (129100406): tyrosine-protein phosphatase non-receptor type 11b isoform X1 [K07293; EC 3.1.3.48]
ptpn11a (129102254): tyrosine-protein phosphatase non-receptor type 11 isoform X1 [K07293; EC 3.1.3.48]
lcp2b (129090445): lymphocyte cytosolic protein 2 [K07361]
lcp2a (129113270): lymphocyte cytosolic protein 2 [K07361]
nck1b (129110574): NCK adaptor protein 1 [K07365]
129099662: tubulin alpha chain-like isoform X1 [K07374]
129099723: tubulin alpha chain-like [K07374]
tuba5 (129099831): tubulin alpha 5 [K07374]
129099946: tubulin alpha chain-like [K07374]
tuba1c (129100162): tubulin alpha-1C chain [K07374]
129100163: tubulin alpha chain-like [K07374]
129100164: tubulin alpha chain-like [K07374]
129104159: tubulin alpha chain-like [K07374]
129104878: tubulin alpha chain-like [K07374]
129104936: tubulin alpha chain-like [K07374]
129111518: tubulin alpha-1A chain-like [K07374]
129111519: tubulin alpha chain [K07374]
129111521: tubulin alpha-1A chain-like [K07374]
129111694: tubulin alpha-1C chain-like [K07374]
129096346: tubulin beta-4B chain-like [K07375]
129097675: tubulin beta chain-like [K07375]
tubb4bl (129098868): tubulin beta-4B chain [K07375]
129100967: tubulin beta-1 chain [K07375]
129100980: tubulin beta-1 chain [K07375]
tubb1 (129105243): tubulin beta-1 chain [K07375]
tubb5 (129109541): tubulin beta-5 chain [K07375]
tubb6 (129110444): tubulin, beta 6 class V [K07375]
129112756: tubulin beta chain-like [K07375]
nlgn3a (129089799): neuroligin-3a [K07378]
nlgn2a (129093728): neuroligin-2a isoform X1 [K07378]
129104423: LOW QUALITY PROTEIN: neuroligin-4, X-linked-like [K07378]
nlgn4xa (129111752): LOW QUALITY PROTEIN: neuroligin 4 X-linked a [K07378]
nlgn1 (129112026): neuroligin-1 isoform X1 [K07378]
nlgn2b (129113186): neuroligin-2b [K07378]
nlgn3b (129113402): neuroligin-3b isoform X1 [K07378]
cntnap1 (129098057): contactin-associated protein 1 [K07379]
cntnap2a (129110494): contactin-associated protein-like 2a [K07380]
cntnap2b (129111916): contactin-associated protein-like 2b [K07380]
unc5a (129090153): netrin receptor unc-5 [K07521]
unc5b (129092066): netrin receptor unc-5 [K07521]
unc5db (129100851): netrin receptor unc-5 [K07521]
unc5ca (129101081): netrin receptor unc-5 [K07521]
unc5cb (129102160): netrin receptor unc-5 [K07521]
unc5da (129102289): netrin receptor unc-5 [K07521]
lrrc4cb (129108024): leucine-rich repeat-containing protein 4C [K07523]
lrrc4ca (129108819): leucine rich repeat containing 4C, genome duplicate a [K07523]
arhgap4b (129099639): SLIT-ROBO Rho GTPase-activating protein 3 isoform X1 [K07526]
srgap3 (129105213): LOW QUALITY PROTEIN: SLIT-ROBO Rho GTPase-activating protein 3 [K07526]
srgap2 (129105398): SLIT-ROBO Rho GTPase-activating protein 2 isoform X1 [K07526]
129106476: SLIT-ROBO Rho GTPase-activating protein 3-like isoform X1 [K07526]
srgap1a (129107840): SLIT-ROBO Rho GTPase-activating protein 1 isoform X1 [K07526]
srgap1b (129112226): LOW QUALITY PROTEIN: SLIT-ROBO Rho GTPase-activating protein 1b [K07526]
129112229: ras-related protein Rap-1b [K07836]
arf6b (129103420): ADP-ribosylation factor 6b [K07941]
arf6a (129106810): ADP-ribosylation factor 6a [K07941]
si:ch73-264p11.1 (129110903): SH2 domain-containing protein 1B [K07989]
ezra (129102996): ezrin a [K08007]
ezrb (129107001): ezrin b [K08007]
rapgef2b (129090116): Rap guanine nucleotide exchange factor 2 [K08018]
rapgef6 (129113108): Rap guanine nucleotide exchange factor 6 [K08020]
ptprz1a (129108327): receptor-type tyrosine-protein phosphatase zeta [K08114; EC 3.1.3.48]
ptprz1b (129112850): receptor-type tyrosine-protein phosphatase zeta [K08114; EC 3.1.3.48]
trioa (129097624): triple functional domain protein isoform X1 [K08810; EC 2.7.11.1]
triob (129109219): triple functional domain protein [K08810; EC 2.7.11.1]
129095745: ankyrin-2-like [K09255]
129091193: ankyrin-3-like isoform X1 [K09259]
129095638: myosin-9-like isoform X1 [K10352]
129095684: myosin-10-like [K10352]
myh11a (129095715): myosin-11a isoform X1 [K10352]
129098360: myosin-9-like isoform X1 [K10352]
129098661: myosin-10 isoform X1 [K10352]
129098803: myosin-11-like [K10352]
dynll1 (129100936): dynein light chain LC8-type [K10418]
dynll2a (129111378): dynein light chain LC8-type [K10418]
dynll2b (129113038): dynein light chain LC8-type [K10418]
map2 (129104939): microtubule-associated protein 2 [K10430]
129111562: microtubule-associated protein 2 [K10430]
zgc:153867 (129099264): myosin light polypeptide 6 isoform X1 [K12751]
myl6 (129105223): myosin light polypeptide 6 [K12751]
myl9b (129105232): myosin regulatory light polypeptide 9b [K12755]
myl12.1 (129110485): myosin, light chain 12, genome duplicate 1 [K12757]
myl12.2 (129111991): myosin, light chain 12, genome duplicate 2 isoform X1 [K12757]
cd2ap (129107410): CD2-associated protein isoform X1 [K13738]
dok1b (129093426): docking protein 1 [K14752]
129092396: LOW QUALITY PROTEIN: regulating synaptic membrane exocytosis protein 1-like [K15291]
rims1b (129096055): regulating synaptic membrane exocytosis protein 1 [K15291]
129107847: ELKS/Rab6-interacting/CAST family member 1-like [K16072]
129112474: ELKS/Rab6-interacting/CAST family member 1-like [K16072]
lrfn5a (129103639): leucine-rich repeat and fibronectin type-III domain-containing protein 5 [K16358]
lrfn5b (129107329): leucine-rich repeat and fibronectin type-III domain-containing protein 5 [K16358]
129091534: netrin-G3 ligand [K16360]
lrrc4ba (129098942): leucine-rich repeat-containing protein 4B isoform X1 [K16360]
129113381: cytotoxic and regulatory T-cell molecule [K16361]
gldn (129105314): gliomedin [K16364]
iqgap1 (129099136): ras GTPase-activating-like protein IQGAP1 [K16848]
129092117: actin-related protein 2-A [K17260]
zgc:101810 (129093907): actin-related protein 2 [K17260]
actr2a (129096287): actin-related protein 2-A [K17260]
mbpa (129097608): myelin basic protein [K17269]
129109952: myelin basic protein-like [K17269]
129109953: myelin basic protein-like [K17269]
prkcq (129112264): protein kinase C theta type [K18052; EC 2.7.11.13]
nphs2 (129095047): podocin [K18268]
129104634: actin-related protein 3-like [K18584]
129111696: actin-related protein 3 [K18584]
pmp22b (129091116): peripheral myelin protein 22 [K19289]
pmp22a (129098678): peripheral myelin protein 22 [K19289]
129095247: protein kinase C beta type isoform X1 [K19662; EC 2.7.11.13]
129099170: LOW QUALITY PROTEIN: protein kinase C beta type-like [K19662; EC 2.7.11.13]
prkcg (129109298): protein kinase C alpha type [K19663; EC 2.7.11.13]
129096850: protein MTSS 1-like [K20128]
mtss2b (129101120): protein MTSS 2 [K20128]
mtss1 (129105800): protein MTSS 1 isoform X1 [K20128]
mtss1la (129107799): MTSS I-BAR domain containing 2a isoform X1 [K20128]
129109120: protein MTSS 1-like isoform X1 [K20128]
dok2 (129101169): docking protein 2 [K20234]
grip2a (129100040): glutamate receptor-interacting protein 2a [K20251]
grip2b (129105692): glutamate receptor-interacting protein 2 [K20251]
grip1 (129112328): glutamate receptor-interacting protein 1 [K20251]
129091306: LOW QUALITY PROTEIN: caskin-2-like [K21952]
129095941: caskin-1-like [K21952]
129098045: LOW QUALITY PROTEIN: caskin-2-like [K21952]
caskin1 (129098521): LOW QUALITY PROTEIN: caskin-1 [K21952]
wasla (129108310): LOW QUALITY PROTEIN: WASP like actin nucleation promoting factor a [K23612]
waslb (129112411): LOW QUALITY PROTEIN: WASP like actin nucleation promoting factor b [K23612]
sptbn2 (129114073): spectrin beta, non-erythrocytic 2 [K23932]
epb41l3b (129089420): band 4.1-like protein 1/2/3 [K23961]
si:dkey-178k16.1 (129099342): band 4.1-like protein 1/2/3 [K23961]
129105261: band 4.1-like protein 1/2/3 [K23961]
epb41l2 (129107373): band 4.1-like protein 1/2/3 [K23961]
129110421: band 4.1-like protein 1/2/3 [K23961]
129090915: MAGUK p55 subfamily member 3 [K24049]
mpp3a (129098307): MAGUK p55 subfamily member 3 [K24049]
nphs1 (129110176): nephrin [K24496]
129111952: SLIT and NTRK-like protein 1 [K25832]
slitrk2 (129090288): SLIT and NTRK-like protein 2 [K25833]
slitrk3a (129089429): SLIT and NTRK-like protein 3 [K25834]
129103784: SLIT and NTRK-like protein 3 [K25834]
slitrk4 (129089884): SLIT and NTRK-like protein 4 [K25835]
slitrk5b (129104913): SLIT and NTRK-like protein 5 [K25836]
slitrk5 (129111848): SLIT and NTRK-like protein 5 [K25836]
slitrk6 (129111944): SLIT and NTRK-like protein 6 [K25837]
kirrel1b (129089413): Kirrel/Neph family protein [K25874]
kirrel1a (129093231): Kirrel/Neph family protein [K25874]
kirrel3b (129093574): Kirrel/Neph family protein [K25874]
kirrel2 (129110110): Kirrel/Neph family protein [K25874]
129091077: liprin-alpha-3-like [K26226]
ppfia3 (129098268): liprin-alpha-3 [K26226]
ppfia4 (129105361): LOW QUALITY PROTEIN: liprin-alpha-4 [K26226]
ppfia1 (129108920): liprin-alpha-1 [K26226]
ppfia2 (129112250): liprin-alpha-2 [K26226]
pals2b (129097037): MAGUK p55 subfamily member 6 [K28619]
pals2a (129109167): MAGUK p55 subfamily member 6 [K28619]
lrrtm4l2 (129100677): leucine-rich repeat transmembrane neuronal protein 4 [K28622]
129100678: leucine-rich repeat transmembrane neuronal protein 4 [K28622]
129102766: leucine-rich repeat transmembrane neuronal protein 4 [K28622]
lrrtm4l1 (129102831): leucine rich repeat transmembrane neuronal 4 like 1 [K28622]

This pathway is IgSF CAM signaling - Anoplopoma fimbria (sablefish).
KEGG pathway afb04517
